L-methionine biosynthesis via de novo pathway in Oreotrochilus melanogaster

Class: Amino-acid biosynthesis. Proteins placed by automatic annotation (unreviewed entries).

Sub-pathway: L-methionine from L-homocysteine (MetH route)
Step 1 of 1: methionine synthase (EC 2.1.1.13). Genes: Mtr_1 (OREMEL_R05159, A0A7L3NLM4)
  (6S)-5-methyl-5,6,7,8-tetrahydrofolate + L-homocysteine = (6S)-5,6,7,8-tetrahydrofolate + L-methionine [RHEA:11172]

Not placed at a step:
Other members. Genes: Bhmt (OREMEL_R08735, A0A7L3N475)
